Dimethylallyl diphosphate biosynthesis in Puccinia striiformis f. sp. tritici PST-78

Class: Isoprenoid biosynthesis. Proteins placed by automatic annotation (unreviewed entries).

Sub-pathway: dimethylallyl diphosphate from isopentenyl diphosphate
Step 1 of 1: isopentenyl-diphosphate Delta-isomerase (EC 5.3.3.2). Genes: PSTG_11882 (A0A0L0V654)
  isopentenyl diphosphate = dimethylallyl diphosphate [RHEA:23284]
